# Nucleotide metabolism > pyrimidines > de novo biosynthesis

Organism: Spirodela polyrhiza
Source: MapMan bin assignment (PLAZA 5.0)

Nucleotide metabolism > pyrimidines > de novo biosynthesis > carbamoyl phosphate synthetase heterodimer (2):
Spipo8G0040100, Spipo9G0051900

Nucleotide metabolism > pyrimidines > de novo biosynthesis > aspartate transcarbamoylase (1):
- Spipo1G0088200

Nucleotide metabolism > pyrimidines > de novo biosynthesis > dihydroorotase (1):
- Spipo18G0017600

Nucleotide metabolism > pyrimidines > de novo biosynthesis > dihydroorotate dehydrogenase (1):
- Spipo1G0043900

Nucleotide metabolism > pyrimidines > de novo biosynthesis > UMP synthase (1):
Spipo22G0004800

Nucleotide metabolism > pyrimidines > de novo biosynthesis > CTP synthetase (3):
- Spipo26G0017300
- Spipo3G0027300
- Spipo8G0047000

Identifier: 6.2.1
Parent bin: Nucleotide metabolism > pyrimidines
Child terms with annotated genes: Nucleotide metabolism > pyrimidines > de novo biosynthesis > carbamoyl phosphate synthetase heterodimer (2); Nucleotide metabolism > pyrimidines > de novo biosynthesis > aspartate transcarbamoylase (1); Nucleotide metabolism > pyrimidines > de novo biosynthesis > dihydroorotase (1); Nucleotide metabolism > pyrimidines > de novo biosynthesis > dihydroorotate dehydrogenase (1); Nucleotide metabolism > pyrimidines > de novo biosynthesis > UMP synthase (1); Nucleotide metabolism > pyrimidines > de novo biosynthesis > CTP synthetase (3)
